A KEGG organism pathway
Organism: Thermobifida fusca (Prokaryotes > Bacteria > Actinomycetota > Thermobifida)
The steps and any description are KEGG's general ones. This genome's genes are matched to them by orthology.

[Reactions]
L-4-Hydroxyphenylglycine + L-Arginine + L-Serine => Nocardicin G. 5 ATP + 3 L-4-Hydroxyphenylglycine + L-Arginine + L-Serine + H2O <=> 5 AMP + 5 Diphosphate + Nocardicin G + L-4-Hydroxyphenylglycyl-L-arginine (R10880). Catalysed by MbtH protein: Tfu_1863.
L-Aspartate => 4-Phospho-L-aspartate. ATP + L-Aspartate <=> ADP + 4-Phospho-L-aspartate (R00480, EC 2.7.2.4). Catalysed by aspartate kinase: Tfu_0043.
Sulfate => Adenylyl sulfate. ATP + Sulfate <=> Diphosphate + Adenylyl sulfate (R00529, EC 2.7.7.4). Catalysed by sulfate adenylyltransferase subunit 1: Tfu_0420; sulfate adenylyltransferase subunit 2: Tfu_0419; sulfate adenylyltransferase: Tfu_0425.
Pyruvate + L-Aspartate 4-semialdehyde => (2S,4S)-4-Hydroxy-2,3,4,5-tetrahydrodipicolinate. L-Aspartate 4-semialdehyde + Pyruvate <=> (2S,4S)-4-Hydroxy-2,3,4,5-tetrahydrodipicolinate + H2O (R10147, EC 4.3.3.7). Catalysed by 4-hydroxy-tetrahydrodipicolinate synthase: Tfu_0791, Tfu_1715.
(2S,4S)-4-Hydroxy-2,3,4,5-tetrahydrodipicolinate => 2,3,4,5-Tetrahydrodipicolinate. 2,3,4,5-Tetrahydrodipicolinate + NAD+ + H2O <=> (2S,4S)-4-Hydroxy-2,3,4,5-tetrahydrodipicolinate + NADH + H+ (R04198, EC 1.17.1.8). Catalysed by 4-hydroxy-tetrahydrodipicolinate reductase: Tfu_0786.
(2S,4S)-4-Hydroxy-2,3,4,5-tetrahydrodipicolinate => 2,3,4,5-Tetrahydrodipicolinate. 2,3,4,5-Tetrahydrodipicolinate + NADP+ + H2O <=> (2S,4S)-4-Hydroxy-2,3,4,5-tetrahydrodipicolinate + NADPH + H+ (R04199, EC 1.17.1.8). Catalysed by 4-hydroxy-tetrahydrodipicolinate reductase: Tfu_0786.

[Other genes on the map]
Tfu_0042: aspartate semialdehyde dehydrogenase [K00133; EC 1.2.1.11]

The pathway described above: Monobactam biosynthesis - Thermobifida fusca
KEGG pathway tfu00261
Class: Metabolism > Biosynthesis of other secondary metabolites
